# Tyrosine metabolism - Methanosarcina horonobensis
KEGG pathway mhor00350
Organism: Methanosarcina horonobensis (Prokaryotes > Archaea > Methanobacteriota > Methanosarcina)
Genes are placed on KEGG's reference pathway by orthology. The organism may not use every step.
Class: Metabolism > Amino acid metabolism

[Reactions]
  L-Tyrosine <=> 3-(4-Hydroxyphenyl)pyruvate. L-Tyrosine + 2-Oxoglutarate <=> 3-(4-Hydroxyphenyl)pyruvate + L-Glutamate (R00734, EC 2.6.1.1, 2.6.1.9). Catalysed by aspartate aminotransferase: MSHOH_1264, MSHOH_2953; histidinol-phosphate aminotransferase: MSHOH_4006.
  L-Tyrosine => Tyramine. L-Tyrosine <=> Tyramine + CO2 (R00736, EC 4.1.1.25). Catalysed by tyrosine decarboxylase / aspartate 1-decarboxylase: MSHOH_4092.
  Succinate semialdehyde => Succinate. Succinate semialdehyde + NAD+ + H2O <=> Succinate + NADH + H+ (R00713, EC 1.2.1.16). Catalysed by succinate-semialdehyde dehydrogenase / glutarate-semialdehyde dehydrogenase: MSHOH_2981.
  Succinate semialdehyde => Succinate. Succinate semialdehyde + NADP+ + H2O <=> Succinate + NADPH + H+ (R00714, EC 1.2.1.16, 1.2.1.79). Catalysed by succinate-semialdehyde dehydrogenase / glutarate-semialdehyde dehydrogenase: MSHOH_2981.
  3,4-Dihydroxyphenylethyleneglycol <=> 3,4-Dihydroxymandelaldehyde. 3,4-Dihydroxyphenylethyleneglycol + NAD+ <=> 3,4-Dihydroxymandelaldehyde + NADH + H+ (R04880, EC 1.1.1.1). Catalysed by alcohol dehydrogenase: MSHOH_1653.

[Compounds on the reference map, across all species]
Pyruvate; Succinate; L-Tyrosine; Fumarate; Phenol; Acetoacetate; Succinate semialdehyde; 3,4-Dihydroxy-L-phenylalanine; Tyramine; Hydroquinone; Homogentisate; L-Noradrenaline; 2,5-Dihydroxybenzoate; 4-Hydroxyphenylacetate; L-Adrenaline; 4-Coumarate; Dopaquinone; 4-Maleylacetoacetate; 3,5-Diiodo-L-tyrosine; 4-Fumarylacetoacetate; 3,4-Dihydroxyphenylacetate; 3-(4-Hydroxyphenyl)pyruvate; Maleic acid; L-Dopachrome; Thyroxine; Rosmarinate; Maleylpyruvate; N-Methyltyramine; Triiodothyronine; 3-Fumarylpyruvate; 3-Iodo-L-tyrosine; 2-Oxohept-3-enedioate; 4-Chlorophenylacetate; Dopamine; 4-Hydroxyphenylacetaldehyde; (R)-3-(4-Hydroxyphenyl)lactate; 3,4-Dihydroxyphenylacetaldehyde; 3-(3,4-Dihydroxyphenyl)pyruvate; 5-Carboxy-2-oxohept-3-enedioate; 5,6-Dihydroxyindole-2-carboxylate; 5-Carboxymethyl-2-hydroxymuconate; 3-Amino-3-(4-hydroxyphenyl)propanoate; 2-Hydroxy-5-carboxymethylmuconate semialdehyde; 4-(L-Alanin-3-yl)-2-hydroxy-cis,cis-muconate 6-semialdehyde; 5-(L-Alanin-3-yl)-2-hydroxy-cis,cis-muconate 6-semialdehyde; 4-Hydroxyphenylacetyl-CoA; 2-Hydroxy-3-(4-hydroxyphenyl)propenoate; 3,4-Dihydroxyphenylethyleneglycol; 3,4-Dihydroxymandelaldehyde; 5,6-Dihydroxyindole; Indole-5,6-quinone; 3,4-Dihydroxymandelate; 3-Methoxy-4-hydroxyphenylacetaldehyde; Homovanillate; 3-Methoxy-4-hydroxyphenylglycolaldehyde; 3-Methoxy-4-hydroxymandelate; Gentisate aldehyde; 3-Methoxytyramine; L-Metanephrine; L-Normetanephrine; 3-Hydroxyphenylacetate; 3-Methoxy-4-hydroxyphenylethyleneglycol; 4-Hydroxyphenylacetylglutamic acid; p-Hydroxyphenylacetylglycine; 2-Hydroxyhepta-2,4-dienedioate; 2-Carboxy-2,3-dihydro-5,6-dihydroxyindole; 4-Hydroxyphenylethanol; Salidroside; Stizolobate; Stizolobinate; Hordenine; 2,4-Dihydroxyhept-2-enedioate; 3,4-Dihydroxyphenylpropanoate; Cysteinyldopa; Phaeomelanin; Eumelanin; 5,6-Indolequinone-2-carboxylic acid; (R)-3-(3,4-Dihydroxyphenyl)lactate

[Related pathways]
  Citrate cycle (TCA cycle); Phenylalanine metabolism; Phenylalanine, tyrosine and tryptophan biosynthesis; Pyruvate metabolism; Butanoate metabolism
